Lipid A biosynthesis in Vulgatibacter incomptus DSM 27710

Genome GCF_001263175.1 (Myxococcota); 9 of 9 orthologous groups present.

- LpxA, Acyl-[acyl carrier protein]--UDP-N-acetylglucosamine O-acyltransferase (COG1043; EC 2.3.1.129): AKJ08_RS09295 (WP_050725814.1, 258 aa)
  a (3R)-hydroxyacyl-[ACP] + UDP-N-acetyl-alpha-D-glucosamine = a UDP-3-O-[(3R)-3-hydroxyacyl]-N-acetyl-alpha-D-glucosamine + holo-[ACP]
- LpxC, UDP-3-O-acyl-N-acetylglucosamine deacetylase (COG0774; EC 3.5.1.108): AKJ08_RS08505 (WP_050725671.1, 309 aa)
  a UDP-3-O-[(3R)-3-hydroxyacyl]-N-acetyl-alpha-D-glucosamine + H2O = a UDP-3-O-[(3R)-3-hydroxyacyl]-alpha-D-glucosamine + acetate
- LpxD, UDP-3-O-[3-hydroxymyristoyl] glucosamine N-acyltransferase (COG1044; EC 2.3.1.191): AKJ08_RS09305 (WP_050725816.1, 347 aa)
  a UDP-3-O-[(3R)-3-hydroxyacyl]-alpha-D-glucosamine + a (3R)-hydroxyacyl-[ACP] = a UDP-2-N,3-O-bis[(3R)-3-hydroxyacyl]-alpha-D-glucosamine + holo-[ACP] + H(+)
- LpxB, Lipid A disaccharide synthetase (COG0763; EC 2.4.1.182): AKJ08_RS04900 (WP_050725041.1, 384 aa)
  a lipid X + a UDP-2-N,3-O-bis[(3R)-3-hydroxyacyl]-alpha-D-glucosamine = a lipid A disaccharide + UDP + H(+)
- LpxK, Tetraacyldisaccharide-1-P 4'-kinase (Lipid A 4'-kinase) (COG1663; EC 2.7.1.130): AKJ08_RS04930 (WP_050725046.1, 369 aa)
  a lipid A disaccharide + ATP = a lipid IVA + ADP + H(+)
- KdsA, 3-deoxy-D-manno-octulosonic acid (KDO) 8-phosphate synthase (COG2877; EC 2.5.1.55): AKJ08_RS14315 (WP_050726684.1, 274 aa)
  D-arabinose 5-phosphate + phosphoenolpyruvate + H2O = 3-deoxy-alpha-D-manno-2-octulosonate-8-phosphate + phosphate
- KdsB, CMP-2-keto-3-deoxyoctulosonic acid synthetase (COG1212; EC 2.7.7.38): AKJ08_RS12900 (WP_050726442.1, 238 aa)
  3-deoxy-alpha-D-manno-oct-2-ulosonate + CTP = CMP-3-deoxy-beta-D-manno-octulosonate + diphosphate
- KdtA, 3-deoxy-D-manno-octulosonic-acid transferase (COG1519; EC 2.4.99.12;EC 2.4.99.13): AKJ08_RS04920 (WP_050725044.1, 423 aa)
  a lipid IVA + CMP-3-deoxy-beta-D-manno-octulosonate = an alpha-Kdo-(2->6)-lipid IVA + CMP + H(+); an alpha-Kdo-(2->6)-lipid IVA + CMP-3-deoxy-beta-D-manno-octulosonate = an alpha-Kdo-(2->4)-alpha-Kdo-(2->6)-lipid IVA + CMP + H(+)
- LpxP, Palmitoleoyl-ACP: Kdo2-lipid-IV acyltransferase (COG1560; EC 2.3.1.242): AKJ08_RS04935 (WP_240475438.1, 345 aa), AKJ08_RS12880 (WP_050726439.1, 306 aa)
  (9Z)-hexadecenoyl-[ACP] + alpha-Kdo-(2->4)-alpha-Kdo-(2->6)-lipid IVA (E. coli) = (9Z)-hexadecenoyl-(Kdo)2-lipid IVA (E. coli) + holo-[ACP]
